A KEGG organism pathway
Organism: Chromohalobacter israelensis (Prokaryotes > Bacteria > other Gammaproteobacteria > Chromohalobacter)
The steps and any description are KEGG's general ones. This genome's genes are matched to them by orthology.

[Reaction sequence 1]
1) Phosphoenolpyruvate + D-Erythrose 4-phosphate => 2-Dehydro-3-deoxy-D-arabino-heptonate 7-phosphate. Phosphoenolpyruvate + D-Erythrose 4-phosphate + H2O <=> 2-Dehydro-3-deoxy-D-arabino-heptonate 7-phosphate + Orthophosphate (R01826, EC 2.5.1.54). Catalysed by 3-deoxy-7-phosphoheptulonate synthase: Csal_0588, Csal_1625.
2) 2-Dehydro-3-deoxy-D-arabino-heptonate 7-phosphate => 3-Dehydroquinate. 2-Dehydro-3-deoxy-D-arabino-heptonate 7-phosphate <=> 3-Dehydroquinate + Orthophosphate (R03083, EC 4.2.3.4). Catalysed by 3-dehydroquinate synthase: Csal_0614.
3) 3-Dehydroquinate <=> 3-Dehydroshikimate. 3-Dehydroquinate <=> 3-Dehydroshikimate + H2O (R03084, EC 4.2.1.10). Catalysed by 3-dehydroquinate dehydratase II: Csal_0294, Csal_2283.
4) 3-Dehydroshikimate <=> Shikimate. Shikimate + NADP+ <=> 3-Dehydroshikimate + NADPH + H+ (R02413, EC 1.1.1.25). Catalysed by shikimate dehydrogenase: Csal_2862.
5) Shikimate => Shikimate 3-phosphate. ATP + Shikimate <=> ADP + Shikimate 3-phosphate (R02412, EC 2.7.1.71). Catalysed by shikimate kinase: Csal_0613.
6) Shikimate 3-phosphate <=> 5-O-(1-Carboxyvinyl)-3-phosphoshikimate. Phosphoenolpyruvate + Shikimate 3-phosphate <=> Orthophosphate + 5-O-(1-Carboxyvinyl)-3-phosphoshikimate (R03460, EC 2.5.1.19). Catalysed by cyclohexadieny/prephenate dehydrogenase / 3-phosphoshikimate 1-carboxyvinyltransferase: Csal_2165.
7) 5-O-(1-Carboxyvinyl)-3-phosphoshikimate => Chorismate. 5-O-(1-Carboxyvinyl)-3-phosphoshikimate <=> Chorismate + Orthophosphate (R01714, EC 4.2.3.5). Catalysed by chorismate synthase: Csal_2466.

[Reaction sequence 2]
1) Chorismate => Anthranilate. Chorismate + Ammonia <=> Anthranilate + Pyruvate + H2O (R00985, EC 4.1.3.27). Catalysed by anthranilate synthase component I: Csal_2323; anthranilate synthase component II: Csal_2321, Csal_2693. Alternatively: Chorismate + L-Glutamine <=> Anthranilate + Pyruvate + L-Glutamate (R00986, EC 4.1.3.27). Catalysed by anthranilate synthase component I: Csal_2323; anthranilate synthase component II: Csal_2321, Csal_2693.
2) Anthranilate <=> N-(5-Phospho-D-ribosyl)anthranilate. N-(5-Phospho-D-ribosyl)anthranilate + Diphosphate <=> Anthranilate + 5-Phospho-alpha-D-ribose 1-diphosphate (R01073, EC 2.4.2.18). Catalysed by anthranilate phosphoribosyltransferase: Csal_2320.
3) N-(5-Phospho-D-ribosyl)anthranilate <=> 1-(2-Carboxyphenylamino)-1-deoxy-D-ribulose 5-phosphate (R03509, EC 5.3.1.24). Catalysed by phosphoribosylanthranilate isomerase: Csal_1260.
4) 1-(2-Carboxyphenylamino)-1-deoxy-D-ribulose 5-phosphate <=> Indoleglycerol phosphate. 1-(2-Carboxyphenylamino)-1-deoxy-D-ribulose 5-phosphate <=> Indoleglycerol phosphate + CO2 + H2O (R03508, EC 4.1.1.48). Catalysed by indole-3-glycerol phosphate synthase: Csal_2319.
5) Indoleglycerol phosphate <=> L-Tryptophan. L-Serine + Indoleglycerol phosphate <=> L-Tryptophan + D-Glyceraldehyde 3-phosphate + H2O (R02722, EC 4.2.1.20). Catalysed by tryptophan synthase alpha chain: Csal_1262; tryptophan synthase beta chain: Csal_1261.

[Reaction sequence 3 (genes listed for only part of it)]
1) Chorismate <=> Prephenate (R01715, EC 5.4.99.5). Catalysed by chorismate mutase / prephenate dehydratase: Csal_2166.
2) Prephenate => L-Arogenate. Reaction R01731. No gene is listed for this step.
3) L-Arogenate => L-Tyrosine. L-Arogenate + NAD+ <=> L-Tyrosine + CO2 + NADH + H+ (R00732, EC 1.3.1.43). Catalysed by cyclohexadieny/prephenate dehydrogenase / 3-phosphoshikimate 1-carboxyvinyltransferase: Csal_2165.

[Further reactions]
* Prephenate => Phenylpyruvate. Prephenate <=> Phenylpyruvate + H2O + CO2 (R01373, EC 4.2.1.51). Catalysed by chorismate mutase / prephenate dehydratase: Csal_2166.
* Phenylpyruvate <=> L-Phenylalanine. L-Phenylalanine + 2-Oxoglutarate <=> Phenylpyruvate + L-Glutamate (R00694, EC 2.6.1.1, 2.6.1.9). Catalysed by aspartate aminotransferase: Csal_1034; aspartate aminotransferase: Csal_1320; histidinol-phosphate aminotransferase: Csal_0507, Csal_3157.
* Prephenate <=> 3-(4-Hydroxyphenyl)pyruvate. Prephenate + NAD+ <=> 3-(4-Hydroxyphenyl)pyruvate + CO2 + NADH + H+ (R01728, EC 1.3.1.12). Catalysed by cyclohexadieny/prephenate dehydrogenase / 3-phosphoshikimate 1-carboxyvinyltransferase: Csal_2165.
* 3-(4-Hydroxyphenyl)pyruvate <=> L-Tyrosine. L-Tyrosine + 2-Oxoglutarate <=> 3-(4-Hydroxyphenyl)pyruvate + L-Glutamate (R00734, EC 2.6.1.1, 2.6.1.9). Catalysed by aspartate aminotransferase: Csal_1034; aspartate aminotransferase: Csal_1320; histidinol-phosphate aminotransferase: Csal_0507, Csal_3157.
* L-Arogenate => L-Phenylalanine. L-Arogenate <=> L-Phenylalanine + H2O + CO2 (R00691, EC 4.2.1.51). Catalysed by chorismate mutase / prephenate dehydratase: Csal_2166.
* 3-Dehydroshikimate => 3,4-Dihydroxybenzoate. 3-Dehydroshikimate <=> 3,4-Dihydroxybenzoate + H2O (R01627, EC 4.2.1.118). Catalysed by 3-dehydroshikimate dehydratase: Csal_0292.
* Shikimate <=> 3-Dehydroshikimate. Shikimate + NAD+ <=> 3-Dehydroshikimate + NADH + H+ (R06847, EC 1.1.1.24). Catalysed by quinate/shikimate dehydrogenase (NAD+): Csal_0293.
* Indoleglycerol phosphate <=> Indole. Indoleglycerol phosphate <=> Indole + D-Glyceraldehyde 3-phosphate (R02340, EC 4.2.1.20). Catalysed by tryptophan synthase alpha chain: Csal_1262; tryptophan synthase beta chain: Csal_1261.
* Indole => L-Tryptophan. L-Serine + Indole <=> L-Tryptophan + H2O (R00674, EC 4.2.1.20). Catalysed by tryptophan synthase alpha chain: Csal_1262; tryptophan synthase beta chain: Csal_1261.
* Quinate <=> 3-Dehydroquinate. Quinate + NAD+ <=> 3-Dehydroquinate + NADH + H+ (R01872, EC 1.1.1.24). Catalysed by quinate/shikimate dehydrogenase (NAD+): Csal_0293.

Name of this pathway: Phenylalanine, tyrosine and tryptophan biosynthesis - Chromohalobacter israelensis
KEGG pathway csa00400
Class: Metabolism > Amino acid metabolism

[Modules complete in this genome]
* Shikimate pathway, phosphoenolpyruvate + erythrose-4P => chorismate (M00022)
* Tryptophan biosynthesis, chorismate => tryptophan (M00023)
